One subsystem of 1796606.3 (emmamglass/ProbioticsAndWomensHealth), a genome-scale metabolic model of Cupriavidus nantongensis: 7 reactions and 31 genes.
The model file names no subsystems; reactions are grouped by the subsystem or pathway that their identifiers have in BiGG, VMH, KEGG or MetaCyc, so a group may be only a fragment of its pathway.
The model names genes by KEGG entries, such as cti:RALTA_B2189. These are probably homologs, not this organism's own genes.

1. 2-phenyl-1,3-propanediol monocarbamate:NAD+ oxidoreductase, EC 1.1.1.1
   2-Phenyl-1,3-propanediol monocarbamate + NAD <=> 3-Carbamoyl-2-phenylpropionaldehyde + NADH + H+  (cytosol)
   Genes: cti:RALTA_B2189 or cbw:RR42_s3388 or cti:RALTA_B1113 or acac:EYQ97_13520 or ppul:RO07_19970 or rpe:RPE_2019 or pact:CA264_20025 or efi:OG1RF_10106 or bxe:Bxe_B2518

2. 4-hydroxy-5-phenyltetrahydro-1,3-oxazin-2-one:NAD+ oxidoreductase, EC 1.1.1.1
   4-Hydroxy-5-phenyltetrahydro-1,3-oxazin-2-one + NAD => 5-Phenyl-1,3-oxazinane-2,4-dione + NADH + H+  (cytosol)
   Genes: cti:RALTA_B2189 or cbw:RR42_s3388 or cti:RALTA_B1113 or acac:EYQ97_13520 or ppul:RO07_19970 or rpe:RPE_2019 or pact:CA264_20025 or efi:OG1RF_10106 or bxe:Bxe_B2518

3. alcophosphamide:NAD+ oxidoreductase, EC 1.1.1.1
   Aldophosphamide + NADH + H+ <=> Alcophosphamide + NAD  (cytosol)
   Genes: cti:RALTA_B2189 or cbw:RR42_s3388 or cti:RALTA_B1113 or acac:EYQ97_13520 or ppul:RO07_19970 or rpe:RPE_2019 or pact:CA264_20025 or efi:OG1RF_10106 or bxe:Bxe_B2518

4. 4-Glutathionyl Cyclophosphamide Hydrolase, EC 2.5.1.18
   GSH + Aldophosphamide <=> 4-Glutathionyl cyclophosphamide + H2O  (cytosol)
   Genes: cthe:Chro_0852 or ccup:BKK81_23820 or abs:AZOBR_p1130155 or cti:RALTA_A1088 or bbt:BBta_6889 or hsi:BOX17_13615 or sok:D0B54_16535 or cti:RALTA_A0119 or cti:RALTA_A1551 or cti:RALTA_B2240 or mrm:A7982_02346 or cti:RALTA_B0434 or cti:RALTA_B0602 or cnc:CNE_BB2p02330 or lmb:C9I47_1837 or scu:SCE1572_01040 or cti:RALTA_A2154 or cti:RALTA_A0196 or sjp:SJA_C1-19860 or vgo:GJW-30_1_04069 or reh:H16_A3125

5. Demethylcitalopram:Oxygen Oxidoreductase(Deaminating)(Flavin-Containing), EC 1.4.3.4
   Demethylcitalopram + H2O + O2 => Methanamine + Citalopram aldehyde + H2O2  (cytosol)
   Genes: pll:I858_001785

6. Citalopram:oxygen oxidoreductase(deaminating)(flavin-containing), EC 1.4.3.4
   Citalopram + H2O + O2 <=> (CH3)2NH + H2O2 + Citalopram aldehyde  (cytosol)
   Genes: pll:I858_001785

7. Didemethylcitalopram:Oxygen Oxidoreductase(Deaminating)(Flavin-Containing), EC 1.4.3.4
   Didemethylcitalopram + H2O + O2 => NH3 + H2O2 + Citalopram aldehyde  (cytosol)
   Genes: pll:I858_001785

Subsystem: Drug metabolism - cytochrome P450